One subsystem of EMBL GEMs Marinococcus halotolerans DSM 16375, a genome-scale metabolic model of Marinococcus halotolerans DSM 16375: 4 reactions and 1 gene.
The model file names no subsystems; reactions are grouped by the subsystem or pathway that their identifiers have in BiGG, VMH, KEGG or MetaCyc, so a group may be only a fragment of its pathway.

1. Quinon:iron(III) oxidoreductase
   2 Fe3+ [extracellular space] + Ubiquinol [cytosol] -> 2 Fe2+ [extracellular space] + 2 H+ [extracellular space] + Ubiquinone [cytosol]

2. Flavodoxin : nadp reductase
   2 Flavodoxin reduced + H+ + NADH + 2 NADP+ <-> 2 Flavodoxin semi oxidized + NAD+ + 2 NADPH  (cytosol)

3. Ferredoxin NADPH linked hydrogenase
   2 H2 + NADP+ + Ferredoxin (oxidized form 4:2) <-> 3 H+ + NADPH + Ferredoxin (reduced form 4:2)  (cytosol)

4. Succinate dehydrogenase cytochrome b
   FADH2 + Ubiquinone -> FAD + Ubiquinol  (cytosol)
   Genes: WP_051143864.1

Subsystem: Energy Metabolism